Heme A biosynthesis in Hyphomonas polymorpha PS728

Class: Porphyrin-containing compound metabolism. Proteins placed by automatic annotation (unreviewed entries).

Sub-pathway: heme A from heme O
Step 1 of 1: heme a synthase (EC 1.17.99.9). Genes: ctaA (HPO_15703, A0A062VGY3)
  Fe(II)-heme o + 2 A + H2O = Fe(II)-heme a + 2 AH2 [RHEA:63388]
